Organism: Aquilegia oxysepala
Source: MapMan bin assignment (PLAZA 5.0)

Genes assigned to this bin (5):
Aqoxy5G02202, Aqoxy2G03336, Aqoxy6G01337, Aqoxy6G00270, Aqoxy2G03335

MapMan bin: Cell wall organisation > hemicellulose > xylan > biosynthesis > glucuronosyltransferase activities > glucuronosyltransferase (GUX)
Identifier: 21.2.2.1.2.1
Parent bin: Cell wall organisation > hemicellulose > xylan > biosynthesis > glucuronosyltransferase activities
